MapMan bin: Nutrient uptake > phosphorus assimilation > phosphate uptake > phosphate transporter (PHT1)
Species: Calamus simplicifolius
Database: MapMan bin assignment (PLAZA 5.0)
Identifier: 25.3.2.1
Parent bin: Nutrient uptake > phosphorus assimilation > phosphate uptake

Genes assigned to this bin (29):
CALSI_Maker00019386, CALSI_Maker00040912, CALSI_Maker00014400, CALSI_Maker00023197, CALSI_Maker00014401, CALSI_Maker00029575, CALSI_Maker00017772, CALSI_Maker00042556, CALSI_Maker00048037, CALSI_Maker00029574, CALSI_Maker00026834, CALSI_Maker00014399, CALSI_Maker00019381, CALSI_Maker00016720, CALSI_Maker00026836, CALSI_Maker00014397, CALSI_Maker00016806, CALSI_Maker00023196, CALSI_Maker00037750, CALSI_Maker00029599, CALSI_Maker00035358, CALSI_Maker00012780, CALSI_Maker00014405, CALSI_Maker00015045, CALSI_Maker00028546,
CALSI_Maker00010415, CALSI_Maker00037778, CALSI_Maker00030263, CALSI_Maker00023199
